A KEGG organism pathway
Organism: Streptomyces flavusporus (Prokaryotes > Bacteria > Actinomycetota > Streptomyces)
Derived from the reference map by orthology, which does not show that the pathway is active here.
Only part of this genome's gene assignments is listed here.

Reaction sequence 1 (genes listed for only part of it):
1. Pyruvate => (S)-2-Acetolactate. (S)-2-Acetolactate + CO2 <=> 2 Pyruvate (R00226, EC 2.2.1.6). Catalysed by acetolactate synthase I/II/III large subunit: ACKTSN_14435, ACKTSN_30115; acetolactate synthase I/III small subunit: ilvN (ACKTSN_14430).
2. (S)-2-Acetolactate <=> 3-Hydroxy-3-methyl-2-oxobutanoic acid (R05071, EC 1.1.1.86). Catalysed by ketol-acid reductoisomerase: ilvC (ACKTSN_14425).
3. 3-Hydroxy-3-methyl-2-oxobutanoic acid <=> (R)-2,3-Dihydroxy-3-methylbutanoate. (R)-2,3-Dihydroxy-3-methylbutanoate + NADP+ <=> 3-Hydroxy-3-methyl-2-oxobutanoic acid + NADPH + H+ (R04440, EC 1.1.1.86). Catalysed by ketol-acid reductoisomerase: ilvC.
* Alternative to steps 2-3: (S)-2-Acetolactate => (R)-2,3-Dihydroxy-3-methylbutanoate. (R)-2,3-Dihydroxy-3-methylbutanoate + NADP+ <=> (S)-2-Acetolactate + NADPH + H+ (R04439, EC 1.1.1.86). Catalysed by ketol-acid reductoisomerase: ilvC.
4. (R)-2,3-Dihydroxy-3-methylbutanoate => 3-Methyl-2-oxobutanoic acid. (R)-2,3-Dihydroxy-3-methylbutanoate <=> 3-Methyl-2-oxobutanoic acid + H2O (R04441, EC 4.2.1.9). Catalysed by dihydroxy-acid dehydratase: ilvD (ACKTSN_20650).
5. 3-Methyl-2-oxobutanoic acid => L-Valine. Reaction R01214.
6. New starting compound: 2-Oxobutanoate => (S)-2-Aceto-2-hydroxybutanoate. Pyruvate + 2-Oxobutanoate <=> (S)-2-Aceto-2-hydroxybutanoate + CO2 (R08648, EC 2.2.1.6). Catalysed by acetolactate synthase I/II/III large subunit: ACKTSN_14435, ACKTSN_30115; acetolactate synthase I/III small subunit: ilvN.
7. (S)-2-Aceto-2-hydroxybutanoate <=> (R)-3-Hydroxy-3-methyl-2-oxopentanoate (R05069, EC 1.1.1.86). Catalysed by ketol-acid reductoisomerase: ilvC.
8. (R)-3-Hydroxy-3-methyl-2-oxopentanoate <=> (R)-2,3-Dihydroxy-3-methylpentanoate. (R)-2,3-Dihydroxy-3-methylpentanoate + NADP+ <=> (R)-3-Hydroxy-3-methyl-2-oxopentanoate + NADPH + H+ (R05068, EC 1.1.1.86). Catalysed by ketol-acid reductoisomerase: ilvC.
9. (R)-2,3-Dihydroxy-3-methylpentanoate => (S)-3-Methyl-2-oxopentanoic acid. (R)-2,3-Dihydroxy-3-methylpentanoate <=> (S)-3-Methyl-2-oxopentanoic acid + H2O (R05070, EC 4.2.1.9). Catalysed by dihydroxy-acid dehydratase: ilvD.
10. (S)-3-Methyl-2-oxopentanoic acid => L-Isoleucine. Reaction R02199.

Reaction sequence 2:
1. 3-Methyl-2-oxobutanoic acid + Acetyl-CoA => alpha-Isopropylmalate. alpha-Isopropylmalate + CoA <=> Acetyl-CoA + 3-Methyl-2-oxobutanoic acid + H2O (R01213, EC 2.3.3.13). Catalysed by 2-isopropylmalate synthase: cimA (ACKTSN_14330), leuA (ACKTSN_31470).
2. alpha-Isopropylmalate <=> (2R,3S)-3-Isopropylmalate. alpha-Isopropylmalate <=> 2-Isopropylmaleate + H2O (R03968, EC 4.2.1.33). Catalysed by 3-isopropylmalate/(R)-2-methylmalate dehydratase large subunit: leuC (ACKTSN_14160); 3-isopropylmalate/(R)-2-methylmalate dehydratase small subunit: leuD (ACKTSN_14155). Then: (2R,3S)-3-Isopropylmalate <=> 2-Isopropylmaleate + H2O (R04001, EC 4.2.1.33). Catalysed by 3-isopropylmalate/(R)-2-methylmalate dehydratase large subunit: leuC; 3-isopropylmalate/(R)-2-methylmalate dehydratase small subunit: leuD.
3. (2R,3S)-3-Isopropylmalate => 4-Methyl-2-oxopentanoate. (2R,3S)-3-Isopropylmalate + NAD+ <=> (2S)-2-Isopropyl-3-oxosuccinate + NADH + H+ (R04426, EC 1.1.1.85). Catalysed by 3-isopropylmalate dehydrogenase: ACKTSN_14350. Then: 4-Methyl-2-oxopentanoate + CO2 <=> (2S)-2-Isopropyl-3-oxosuccinate (R01652). Non-enzymatic.

Reaction sequence 3 (genes listed for only part of it):
1. Pyruvate => (R)-2-Methylmalate. Reaction R07399.
2. (R)-2-Methylmalate => 2-Methylmaleate. (R)-2-Methylmalate <=> 2-Methylmaleate + H2O (R03896, EC 4.2.1.35). Catalysed by 3-isopropylmalate/(R)-2-methylmalate dehydratase large subunit: leuC; 3-isopropylmalate/(R)-2-methylmalate dehydratase small subunit: leuD.
3. 2-Methylmaleate => D-erythro-3-Methylmalate. 2-Methylmaleate + H2O <=> D-erythro-3-Methylmalate (R03898, EC 4.2.1.35). Catalysed by 3-isopropylmalate/(R)-2-methylmalate dehydratase large subunit: leuC; 3-isopropylmalate/(R)-2-methylmalate dehydratase small subunit: leuD.
4. D-erythro-3-Methylmalate => 2-Oxobutanoate. 2-Oxobutanoate + CO2 + NADH + H+ <=> D-erythro-3-Methylmalate + NAD+ (R00994, EC 1.1.1.85). Catalysed by 3-isopropylmalate dehydrogenase: ACKTSN_14350.

Further reactions:
* 3-Methyl-2-oxobutanoic acid <=> L-Valine. L-Valine + Pyruvate <=> 3-Methyl-2-oxobutanoic acid + L-Alanine (R01215, EC 2.6.1.66). Catalysed by alanine-synthesizing transaminase: ACKTSN_17500.

Name of this pathway: Valine, leucine and isoleucine biosynthesis - Streptomyces flavusporus
KEGG pathway sflu00290
Class: Metabolism > Amino acid metabolism

Modules complete in this genome:
* Valine/isoleucine biosynthesis, pyruvate => valine / 2-oxobutanoate => isoleucine (M00019)
* Isoleucine biosynthesis, threonine => 2-oxobutanoate => isoleucine (M00570)
* Leucine biosynthesis, 2-oxoisovalerate => 2-oxoisocaproate (M00432)
